D-ribose degradation in Aspergillus minisclerotigenes

Class: Carbohydrate metabolism. Proteins placed by automatic annotation (unreviewed entries).

Sub-pathway: D-ribose 5-phosphate from beta-D-ribopyranose
Step 2 of 2: ribokinase (EC 2.7.1.15). Genes: BDV30DRAFT_75419 (A0A5N6J8J3), BDV30DRAFT_206448 (A0A5N6JBT4)
  D-ribose + ATP = D-ribose 5-phosphate + ADP + H(+) [RHEA:13697]
